Predicted complex MGAT5B-PLEKHM3
Organism: Homo sapiens
Complex Portal accession: CPX-21361

Components:
1. MGAT5B (Alpha-1,6-mannosylglycoprotein 6-beta-N-acetylglucosaminyltransferase B, UniProt Q3V5L5)
2. PLEKHM3 (Pleckstrin homology domain-containing family M member 3, UniProt Q6ZWE6)

hu.MAP: huMAP3_01168.1
Evidence: machine learning method evidence used in automatic assertion (ECO:0008004)